Ribosome - Hymenobacter volaticus
KEGG pathway hvl03010
Organism: Hymenobacter volaticus (Prokaryotes > Bacteria > Bacteroidota > Hymenobacter)
The steps and any description are KEGG's general ones. This genome's genes are matched to them by orthology.
Class: Genetic Information Processing > Translation

Genes
- rpsA (MUN86_16795): 30S ribosomal protein S1 [K02945]
- rpsB (MUN86_18825): 30S ribosomal protein S2 [K02967]
- rpsC (MUN86_19330): 30S ribosomal protein S3 [K02982]
- rpsD (MUN86_19230): 30S ribosomal protein S4 [K02986]
- rpsE (MUN86_19275): 30S ribosomal protein S5 [K02988]
- rpsF (MUN86_17090): 30S ribosomal protein S6 [K02990]
- rpsG (MUN86_19380): 30S ribosomal protein S7 [K02992]
- rpsH (MUN86_19290): 30S ribosomal protein S8 [K02994]
- rpsI (MUN86_18820): 30S ribosomal protein S9 [K02996]
- rpsK (MUN86_19235): 30S ribosomal protein S11 [K02948]
- rpsL (MUN86_19385): 30S ribosomal protein S12 [K02950]
- rpsM (MUN86_19240): 30S ribosomal protein S13 [K02952]
- rpsN (MUN86_19295): 30S ribosomal protein S14 [K02954]
- rpsO (MUN86_11115): 30S ribosomal protein S15 [K02956]
- MUN86_17715: 30S ribosomal protein S16 [K02959]
- rpsQ (MUN86_19315): 30S ribosomal protein S17 [K02961]
- rpsR (MUN86_17095): 30S ribosomal protein S18 [K02963]
- rpsS (MUN86_19340): 30S ribosomal protein S19 [K02965]
- rpsT (MUN86_04340): 30S ribosomal protein S20 [K02968]
- rpsU (MUN86_19920): 30S ribosomal protein S21 [K02970]
- rplA (MUN86_19415): 50S ribosomal protein L1 [K02863]
- rplB (MUN86_19345): 50S ribosomal protein L2 [K02886]
- rplD (MUN86_19355): 50S ribosomal protein L4 [K02926]
- rplE (MUN86_19300): 50S ribosomal protein L5 [K02931]
- rplF (MUN86_19285): 50S ribosomal protein L6 [K02933]
- rplL (MUN86_19405): 50S ribosomal protein L7/L12 [K02935]
- rplI (MUN86_17100): 50S ribosomal protein L9 [K02939]
- rplJ (MUN86_19410): 50S ribosomal protein L10 [K02864]
- rplK (MUN86_19420): 50S ribosomal protein L11 [K02867]
- rplM (MUN86_18815): 50S ribosomal protein L13 [K02871]
- rplN (MUN86_19310): 50S ribosomal protein L14 [K02874]
- rplO (MUN86_19265): 50S ribosomal protein L15 [K02876]
- rplP (MUN86_19325): 50S ribosomal protein L16 [K02878]
- rplQ (MUN86_19220): 50S ribosomal protein L17 [K02879]
- rplS (MUN86_17730): 50S ribosomal protein L19 [K02884]
- rplT (MUN86_10940): 50S ribosomal protein L20 [K02887]
- rplU (MUN86_22050): 50S ribosomal protein L21 [K02888]
- rplV (MUN86_19335): 50S ribosomal protein L22 [K02890]
- rplW (MUN86_19350): 50S ribosomal protein L23 [K02892]
- MUN86_19305: 50S ribosomal protein L24 [K02895]
- MUN86_04230: 50S ribosomal protein L25/general stress protein Ctc [K02897]
- rpmA (MUN86_22045): 50S ribosomal protein L27 [K02899]
- rpmB (MUN86_00520): 50S ribosomal protein L28 [K02902]
- rpmC (MUN86_19320): 50S ribosomal protein L29 [K02904]
- rpmD (MUN86_19270): 50S ribosomal protein L30 [K02907]
- MUN86_18495: type B 50S ribosomal protein L31 [K02909]
- rpmF (MUN86_09545): 50S ribosomal protein L32 [K02911]
- rpmG (MUN86_00530): 50S ribosomal protein L33 [K02913]
- rpmH (MUN86_02550): 50S ribosomal protein L34 [K02914]
- rpmI (MUN86_10935): 50S ribosomal protein L35 [K02916]
- rpmJ (MUN86_19245): 50S ribosomal protein L36 [K02919]
